EMBL GEMs Caldisericum exile AZM16c01: Glycine and Serine Metabolism
Organism: Caldisericum exile AZM16c01
6 reactions and 7 genes.
The model file names no subsystems; reactions are grouped by the subsystem or pathway that their identifiers have in BiGG, VMH, KEGG or MetaCyc, so a group may be only a fragment of its pathway.

1. Alanine glyoxylate aminotransferase  irreversible (AGTi), EC 2.6.1.44
   L-Alanine + Glyoxylate <-> Glycine + Pyruvate  (cytosol)
   Genes: WP_014453815.1

2. Glycine hydroxymethyltransferase, reversible (GHMT2r), EC 2.1.2.1
   L-Serine + 5,6,7,8-Tetrahydrofolate <-> Glycine + H2O + 5,10-Methylenetetrahydrofolate  (cytosol)
   Genes: WP_014453282.1

3. Glycine C-acetyltransferase (GLYAT), EC 2.3.1.37
   Acetyl-CoA + Glycine <-> L-2-Amino-3-oxobutanoate + Coenzyme A  (cytosol)
   Genes: WP_014453012.1

4. Glycerate kinase (GLYCK2), EC 2.7.1.31
   ATP + (R)-Glycerate -> D-Glycerate 2-phosphate + ADP + H+  (cytosol)
   Genes: WP_014453604.1

5. L-serine deaminase (SERD_L), EC 4.3.1.19
   L-Serine -> Ammonium + Pyruvate  (cytosol)
   Genes: WP_014453039.1 and WP_014453040.1

6. L-threonine dehydrogenase (THRD), EC 1.1.1.103
   Nicotinamide adenine dinucleotide + L-Threonine -> L-2-Amino-3-oxobutanoate + H+ + Nicotinamide adenine dinucleotide - reduced  (cytosol)
   Genes: WP_014453011.1

Genes: WP_014453815.1, WP_014453282.1, WP_014453012.1, WP_014453604.1, WP_014453039.1, WP_014453040.1, WP_014453011.1